Organism: Lactococcus fujiensis JCM 16395. Proteins placed by automatic annotation (unreviewed entries).

Sub-pathway: L-histidine from 5-phospho-alpha-D-ribose 1-diphosphate
Step 7 of 9: histidinol-phosphate transaminase (EC 2.6.1.9). Genes: hisC (RT41_GL000581, A0A2A5RIN3)
  L-histidinol phosphate + 2-oxoglutarate = 3-(imidazol-4-yl)-2-oxopropyl phosphate + L-glutamate [RHEA:23744]

Pathway: L-histidine biosynthesis (amino-acid biosynthesis) in Lactococcus fujiensis JCM 16395.
